Organism: Tripterygium wilfordii
Source: MapMan bin assignment (PLAZA 5.0)

Genes assigned to this bin (2):
- TWI31G0290
- TWI75G1253

MapMan bin: Protein translocation > chloroplast > outer envelope insertion system > chaperone (AKR2)
Identifier: 23.1.1.1
Parent bin: Protein translocation > chloroplast > outer envelope insertion system
